Pathway: Glutathione metabolism - Pseudomonas tensinigenes
KEGG pathway ptz00480
Organism: Pseudomonas tensinigenes (Prokaryotes > Bacteria > other Gammaproteobacteria > Pseudomonas)
Genes are placed on KEGG's reference pathway by orthology. The organism may not use every step.
Class: Metabolism > Metabolism of other amino acids

## Reactions
- 5-Oxoproline => L-Glutamate. ATP + 5-Oxoproline + 2 H2O <=> ADP + Orthophosphate + L-Glutamate (R00251, EC 3.5.2.9). Catalysed by 5-oxoprolinase (ATP-hydrolysing) subunit A: HU718_008195; 5-oxoprolinase (ATP-hydrolysing) subunit B: pxpB (HU718_008200); 5-oxoprolinase (ATP-hydrolysing) subunit C: HU718_008205.
- Glutathione => Cys-Gly + L-Glutamate. Glutathione + H2O <=> Cys-Gly + L-Glutamate (R00494, EC 3.4.19.13). Catalysed by gamma-glutamyltranspeptidase / glutathione hydrolase: ggt (HU718_014595), ggt (HU718_019040), ggt (HU718_025715).
- Glutathione + L-Amino acid => (5-L-Glutamyl)-L-amino acid + Cys-Gly. Glutathione + L-Amino acid <=> Cys-Gly + (5-L-Glutamyl)-L-amino acid (R01262, EC 2.3.2.2). Catalysed by gamma-glutamyltranspeptidase / glutathione hydrolase: ggt.
- R-S-Glutathione => R-S-Cysteinylglycine + L-Glutamate. R-S-Glutathione + H2O <=> R-S-Cysteinylglycine + L-Glutamate (R03916, EC 2.3.2.2). Catalysed by gamma-glutamyltranspeptidase / glutathione hydrolase: ggt.
- Glutathione <=> Cys-Gly + 5-Oxoproline (R11861, EC 4.3.2.7). Catalysed by glutathione-specific gamma-glutamylcyclotransferase: HU718_029255.

## Modules complete in this genome
- Glutathione biosynthesis, glutamate => glutathione (M00118)
